AGORA2 Finegoldia magna BVS033A4: Starch and sucrose metabolism
Organism: Finegoldia magna BVS033A4
6 reactions and 4 genes.

- Maltose + maltotriose → D-glucose + Maltotetraose in the cytosol. Amylomaltase (maltotriose) (EC 2.4.1.25), encoded by HMPREF9289_RS08020. MetaNetX MNXR94163.
- Maltose + Maltotetraose → D-glucose + maltopentaose in the cytosol. Amylomaltase (maltotetraose) (EC 2.4.1.25), encoded by HMPREF9289_RS08020. MetaNetX MNXR94164.
- Maltose + maltopentaose → D-glucose + Maltohexaose in the cytosol. Amylomaltase (maltopentaose) (EC 2.4.1.25), encoded by HMPREF9289_RS08020. MetaNetX MNXR94165.
- Maltose + Maltohexaose → D-glucose + maltoheptaose in the cytosol. Amylomaltase (maltohexaose) (EC 2.4.1.25), encoded by HMPREF9289_RS08020. MetaNetX MNXR94166.
- ADP alpha-D-glucoside(2-) → ADP + Glycogen + H+ in the cytosol. glycogen synthase (ADPGlc) (EC 2.4.1.21), encoded by HMPREF9289_RS07620. MetaNetX MNXR80378.
- Glycogen + phosphate → D-Glucose 1-phosphate in the cytosol. glycogen phosphorylase, encoded by HMPREF9289_RS04675 or HMPREF9289_RS07615. MetaNetX MNXR93939.

Genes: HMPREF9289_RS08020, HMPREF9289_RS04675, HMPREF9289_RS07615, HMPREF9289_RS07620